Pathway: Mycolic acid biosynthesis - Pseudomonas germanica
KEGG pathway pgf00074
Organism: Pseudomonas germanica (Prokaryotes > Bacteria > other Gammaproteobacteria > Pseudomonas)
Projected from a reference pathway through KEGG orthologs, so not all of it need apply to this organism.
Only part of this genome's gene assignments is listed here.
Class: Metabolism > Lipid metabolism

Mycolic acids are alpha-alkyl, beta-hydroxy long-chain fatty acids, which are essential components of the cell walls of mycobacteria and related bacteria such as Nocardia and Rhodococcus. The structures of mycolic acids are composed of a meromycolic chain and an alpha-branch. Functional groups and carbon chain lengths vary depending on the genus, species and strain levels of bacteria. Corynebacteria also synthesize mycolic acids, called corynomycolic acids, which are shorter and less modified than mycobacterial mycolic acids. In mycobacteria, the biosynthetic pathway starts with de novo synthesis and elongation of fatty acids by FAS I and FAS II, respectively. FAS II products undergo further elongation, desaturation and modification to produce meromycolic acids, while carboxylation of very-long-chain acyl-CoA further elongated by FAS I yields carboxyacyl-CoA (alpha-branch). Mycolic beta-ketoester formed by condensation of the activated meromycolic chain and the carboxylated acyl chain, upon reduction, leads to the mature mycolate, TMM (trehalose monomycolate). Mycolyltransferase (Ag85) then catalyzes the transfer of a mycolate from TMM to the cell wall arabinogalactan and to other TMMs to form mAGP and TDM (trehalose dimycolate), respectively.

Reactions:
* Malonyl-CoA + Acyl-carrier protein => Malonyl-[acyl-carrier protein]. Malonyl-CoA + Acyl-carrier protein <=> CoA + Malonyl-[acyl-carrier protein] (R01626, EC 2.3.1.39). Catalysed by [acyl-carrier-protein] S-malonyltransferase: fabD (J0G10_22225).
